A KEGG organism pathway
Organism: Halobacterium salinarum NRC-1 (Prokaryotes > Archaea > Methanobacteriota > Halobacterium)
The steps and any description are KEGG's general ones. This genome's genes are matched to them by orthology.

Genes
  secE (VNG_0375G): protein translocase [K07342]
  aph (VNG_6301G): alkaline phosphatase [K01077; EC 3.1.3.1]

The pathway described above: Phagosome - Halobacterium salinarum NRC-1
KEGG pathway hal04145
Class: Cellular Processes > Transport and catabolism

Phagocytosis is the process of taking in relatively large particles by a cell, and is a central mechanism in the tissue remodeling, inflammation, and defense against infectious agents. A phagosome is formed when the specific receptors on the phagocyte surface recognize ligands on the particle surface. After formation, nascent phagosomes progressively acquire digestive characteristics. This maturation of phagosomes involves regulated interaction with the other membrane organelles, including recycling endosomes, late endosomes and lysosomes. The fusion of phagosomes and lysosomes releases toxic products that kill most bacteria and degrade them into fragments. However, some bacteria have strategies to escape the bactericidal mechanisms associated with phagocytosis and survive within host phagocytes.
